Cops9
Organism: Mus musculus (translated from human by orthology)
Identifier: Q3U898
Protein name: COP9 signalosome complex subunit 9

Regulation collected from pathway and interaction resources:
- Signalling regulators without a cited paper, each inhibits Cops9: Prkab1, Tek [Wang]